# Biotin metabolism - Limulus polyphemus (Atlantic horseshoe crab)
KEGG pathway lpol00780
Organism: Limulus polyphemus (Atlantic horseshoe crab) (Eukaryotes > Animals > other Arthropods > Chelicerates)
Derived from the reference map by orthology, which does not show that the pathway is active here.
Class: Metabolism > Metabolism of cofactors and vitamins

## Reactions
- Malonyl-[acp] methyl ester => 3-Ketoglutaryl-[acp] methyl ester. Malonyl-[acp] methyl ester + Malonyl-[acyl-carrier protein] <=> 3-Ketoglutaryl-[acp] methyl ester + CO2 + Acyl-carrier protein (R10115, EC 2.3.1.179). Catalysed by 3-oxoacyl-[acyl-carrier-protein] synthase II: 106469643.
- Glutaryl-[acp] methyl ester => 3-Ketopimeloyl-[acp] methyl ester. Glutaryl-[acp] methyl ester + Malonyl-[acyl-carrier protein] <=> 3-Ketopimeloyl-[acp] methyl ester + CO2 + Acyl-carrier protein (R10119, EC 2.3.1.179). Catalysed by 3-oxoacyl-[acyl-carrier-protein] synthase II: 106469643.
- Biotin => Biotinyl-5'-AMP. ATP + Biotin <=> Diphosphate + Biotinyl-5'-AMP (R01074, EC 6.3.4.10, 6.3.4.11, 6.3.4.15, 6.3.4.9). Catalysed by biotin---protein ligase: 106461093, 106469546.
- Biotinyl-5'-AMP => Holo-[carboxylase]. Biotinyl-5'-AMP + Apo-[carboxylase] <=> AMP + Holo-[carboxylase] (R05145, EC 6.3.4.10, 6.3.4.11, 6.3.4.15, 6.3.4.9). Catalysed by biotin---protein ligase: 106461093, 106469546.
